Target: SLITRK2
Organism: Homo sapiens
Evidence: text mining, prediction, high-throughput screens or automatic expansion of pathway diagrams; not curated as such by hand
Identifier: Q9H156
Protein name: SLIT and NTRK-like protein 2

Text-mined or predicted regulation:
1. Transcription factors without a cited paper, each regulates transcription of SLITRK2: EGR1, PRDM14 [PAZAR, DoRothEA confidence D]